MapMan bin: Carbohydrate metabolism > starch metabolism > biosynthesis > ADP-glucose pyrophosphorylase
Species: Zostera marina
Database: MapMan bin assignment (PLAZA 5.0)
Identifier: 3.2.2.3
Parent bin: Carbohydrate metabolism > starch metabolism > biosynthesis

Genes assigned to this bin (5):
Zosma01g03710, Zosma01g37510, Zosma03g29020, Zosma04g26960, Zosma06g06450
